Organism: Georgenia yuyongxinii. Proteins placed by automatic annotation (unreviewed entries).

Sub-pathway: UDP-N-acetyl-alpha-D-glucosamine from N-acetyl-alpha-D-glucosamine 1-phosphate
Step 1 of 1: UDP-N-acetylglucosamine diphosphorylase (EC 2.7.7.23); glucosamine-1-phosphate N-acetyltransferase (EC 2.3.1.157). Genes: glmU (FJ693_17900, A0A552WKS4)
  N-acetyl-alpha-D-glucosamine 1-phosphate + UTP + H(+) = UDP-N-acetyl-alpha-D-glucosamine + diphosphate [RHEA:13509]
  alpha-D-glucosamine 1-phosphate + acetyl-CoA = N-acetyl-alpha-D-glucosamine 1-phosphate + CoA + H(+) [RHEA:13725]

Pathway: UDP-N-acetyl-alpha-D-glucosamine biosynthesis (nucleotide-sugar biosynthesis) in Georgenia yuyongxinii.
